5-methoxycarbonylmethyl-2-thiouridine-tRNA biosynthesis in Aspergillus nomiae NRRL 13137

Class: tRNA modification. Proteins placed by automatic annotation (unreviewed entries).

Member: molybdopterin synthase sulfurtransferase (EC 2.8.1.11); molybdopterin-synthase adenylyltransferase (EC 2.7.7.80). Genes: uba4 (ANOM_006515, A0A0L1J1C1)
  [molybdopterin-synthase sulfur-carrier protein]-C-terminal Gly-Gly-AMP + S-sulfanyl-L-cysteinyl-[cysteine desulfurase] + AH2 = [molybdopterin-synthase sulfur-carrier protein]-C-terminal-Gly-aminoethanethioate + L-cysteinyl-[cysteine desulfurase] + A + AMP + 2 H(+) [RHEA:48612]
  [molybdopterin-synthase sulfur-carrier protein]-C-terminal Gly-Gly + ATP + H(+) = [molybdopterin-synthase sulfur-carrier protein]-C-terminal Gly-Gly-AMP + diphosphate [RHEA:43616]
Member: tRNA carboxymethyluridine synthase (EC 2.3.1.311). Genes: ANOM_007584 (A0A0L1IV67)
  uridine(34) in tRNA + acetyl-CoA + S-adenosyl-L-methionine + H2O = 5-(carboxymethyl)uridine(34) in tRNA + 5'-deoxyadenosine + L-methionine + CoA + 2 H(+) [RHEA:61020]
Other members. Genes: ANOM_007738 (A0A0L1IUZ5), ANOM_007985 (A0A0L1IVC5), NCS2 (ANOM_006437, A0A0L1IYQ0), ANOM_006926 (A0A0L1IZ99), URM1 (ANOM_005325, A0A0L1J1X4), ANOM_005324 (A0A0L1J233), NCS6 (ANOM_004342, A0A0L1J8D8), ANOM_001370 (A0A0L1JEJ6)
